Lipoprotein biosynthesis (signal peptide cleavage) in Cellulomonas gilvus ATCC 13127

Class: Protein modification. Proteins placed by automatic annotation (unreviewed entries).

Other members. Genes: lspA (Celgi_1986, F7ZZ71), lspA (Celgi_0247, F8A410), lspA (Celgi_0267, F8A428)
